D-galactose degradation I (Leloir pathway)

Organism: Micromonas pusilla CCMP1545
Source: MpusillaCyc enzyme list, placed on PMN pathways by enzyme name (computationally predicted pathway/genome database)

Reactions in order:
1. UDP-α-D-galactose <=> UDP-α-D-glucose (EC 5.1.3.2; UDPGLUCEPIM-RXN)
   enzyme: UDP-glucose 4-epimerase, encoded by MICPUC2.GW1.3.1082.1, PM.5_13, GM1.1465_G
   follows step 4
2. β-D-galactopyranose => α-D-galactopyranose (EC 5.1.3.3; ALDOSE1EPIM-RXN)
   enzyme: aldose 1-epimerase, encoded by MICPUC2.E_GW1.7.220.1
3. α-D-galactopyranose + ATP => H+ + α-D-galactose 1-phosphate + ADP (EC 2.7.1.6; GALACTOKIN-RXN)
   enzyme: galactokinase, encoded by PG.C_40110
4. UDP-α-D-glucose + α-D-galactose 1-phosphate => UDP-α-D-galactose + α-D-glucopyranose 1-phosphate (EC 2.7.7.12; GALACTURIDYLYLTRANS-RXN)
   no enzyme is linked to this step in the database
   follows step 1
5. α-D-glucopyranose 1-phosphate <=> D-glucopyranose 6-phosphate (EC 5.4.2.2; PHOSPHOGLUCMUT-RXN)
   enzyme: phosphoglucomutase, encoded by MICPUC2.GENEWISE1PLUS.C_20813, MICPUC2._KG.C_20035

Genes (7): MICPUC2.GW1.3.1082.1, PM.5_13, GM1.1465_G, MICPUC2.E_GW1.7.220.1, PG.C_40110, MICPUC2.GENEWISE1PLUS.C_20813, MICPUC2._KG.C_20035

Identifier: PWY-6317
Synonyms: Leloir pathway
Pathway class: Galactose Degradation
Linked pathways: β-D-galactopyranose -> lactose degradation III; α-D-glucopyranose 1-phosphate -> glucose and glucose-1-phosphate degradation; D-glucopyranose 6-phosphate -> glycolysis I (from glucose 6-phosphate)
Evidence in the reference record: experimental

Summary (from the reference record of this pathway):
Summary from MetaCyc: The enzymes of the Leloir pathway (here named galactose degradation I (Leloir pathway)) catalyze the conversion of D-galactose to the more metabolically versatile D-glucopyranose 6-phosphate. This pathway is required since galactose itself cannot be used for glycolysis directly. In most organisms five enzymes are required to catalyze this conversion: a galactose-1-epimerase, a galactokinase, a galactose-1-phosphate uridylyltransferase, a UDP-glucose 4-epimerase, and a β-phosphoglucomutase. Galactose-1-epimerase participates by producing the galactokinase substrate α-D-galactose from its β-anomer [PMID 8647345]. The only product of this pathway is β-D-glucose 6-phosphate. The other product, UDP-α-D-glucose, is consumed by galactose-1-phosphate uridylyltransferase, forming a cycle. The cycle requires an initial amount of UDP-α-D-glucose, which is produced by EC 2.7.7.9, UTP—glucose-1-phosphate uridylyltransferase. The only difference between this pathway and the one described in D-galactose degradation V (Leloir pathway) is at the end of the pathway. Here α-D-glucose 1-phosphate first mutarotates spontaneously to form β-D-glucose 1-phosphate, which is converted to β-D-glucose 6-phosphate by EC 5.4.2.6, β-phosphoglucomutase. In D-galactose degradation V (Leloir pathway) α-D-glucose 1-phosphate is converted directly to D-glucopyranose 6-phosphate by the action of EC 5.4.2.2, phosphoglucomutase (α-D-glucose-1,6-bisphosphate-dependent) or EC 5.4.2.5, phosphoglucomutase (glucose-cofactor).
